Organism: Triticum aestivum
Source: MapMan bin assignment (PLAZA 5.0)

Genes assigned to this bin (3):
- LOC123163928 (protein BOLA4, chloroplastic/mitochondrial)
- LOC123150779 (protein BOLA4, chloroplastic/mitochondrial)
- LOC123161310 (protein BOLA4, chloroplastic/mitochondrial)

MapMan bin: Coenzyme metabolism > iron-sulfur cluster assembly machinery > plastidial SUF system > transfer phase > redox-dependent regulator (BolA4)
Identifier: 7.11.1.2.5
Parent bin: Coenzyme metabolism > iron-sulfur cluster assembly machinery > plastidial SUF system > transfer phase
